Sulfur relay system - Planococcus versutus
KEGG pathway pll04122
Organism: Planococcus versutus (Prokaryotes > Bacteria > Bacilli > Planococcus)
Projected from a reference pathway through KEGG orthologs, so not all of it need apply to this organism.
Class: Genetic Information Processing > Folding, sorting and degradation

Ubiquitin and ubiquitin-like proteins (Ubls) are signalling messengers that control many cellular functions, such as cell proliferation, apoptosis, and DNA repair. It is suggested that Ub-protein modification evolved from prokaryotic sulfurtransfer systems. Molybdenum cofactor (Moco) and thiamin are sulfur-containing cofactors whose biosynthesis includes a key sulfur transfer step that uses unique sulfur carrier proteins, MoaD and ThiS. Ubiquitin, MoaD, and ThiS are all structurally related proteins whose C-termini are activated through adenylation by homologous E1-like enzymes. s2T biosynthesis may share similar chemistry with Moco and thiamin synthesis. In Saccharomyces cerevisiae, Urm1 and Uba4 function as part of a ubl protein conjugation system, though they have sequence homology to bacterial sulfur-transfer enzymes and the ability to function in sulfur transfer.

Interactions and regulation (reference wiring, genes placed by orthology):
- I858_000745 [iscS]/I858_001480 [iscS] activates I858_003685 [TST]/I858_014185 [TST].
- I858_000745 [iscS]/I858_001480 [iscS] activates I858_009590 [tusA].
- I858_000130 [moaD] binds I858_009120 [moeB].
- I858_000130 [moaD] activates I858_000135 [MOCS2B].
- I858_000745 [iscS]/I858_001480 [iscS] activates I858_009120 [moeB].
- I858_000745 [iscS]/I858_001480 [iscS] activates I858_001475 [thiI].

Genes:
- I858_000745: cysteine desulfurase NifS [K04487; EC 2.8.1.7]
- I858_001480: aminotransferase class V [K04487; EC 2.8.1.7]
- I858_003685: sulfurtransferase [K01011; EC 2.8.1.1, 2.8.1.2]
- I858_014185: sulfurtransferase [K01011; EC 2.8.1.1, 2.8.1.2]
- I858_009590: hypothetical protein [K04085; EC 2.8.1.-]
- I858_000740: tRNA 2-thiouridine(34) synthase MnmA [K00566; EC 2.8.1.13]
- I858_000135: molybdopterin synthase subunit 2 [K03635; EC 2.8.1.12]
- I858_000120: cyclic pyranopterin phosphate synthase [K03639; EC 4.1.99.22]
- I858_013740: cyclic pyranopterin phosphate synthase [K03639; EC 4.1.99.22]
- I858_000130: molybdopterin converting factor subunit 1 [K03636]
- I858_009120: thiamine biosynthesis protein ThiF [K21029; EC 2.7.7.80]
- I858_009130: molybdenum cofactor biosynthesis protein C [K03637; EC 4.6.1.17]
- I858_009125: molybdenum cofactor biosynthesis protein [K03638; EC 2.7.7.75]
- I858_001475: tRNA 4-thiouridine(8) synthase ThiI [K03151; EC 2.8.1.4]
